Organism: Streptomyces himalayensis subsp. aureolus. Proteins placed by automatic annotation (unreviewed entries).

Sub-pathway: sn-glycerol 3-phosphate from glycerol
Step 1 of 1: glycerol kinase (EC 2.7.1.30). Genes: glpK (H1V43_11730, A0A7W2D060), glpK (H1V43_14565, A0A7W2D0S1), glpK (H1V43_20110, A0A7W2D2M9), glpK (H1V43_25610, A0A7W2D4V0)
  glycerol + ATP = sn-glycerol 3-phosphate + ADP + H(+) [RHEA:21644]

Pathway: glycerol degradation via glycerol kinase pathway (polyol metabolism) in Streptomyces himalayensis subsp. aureolus.
